Acetyl-CoA biosynthesis in Marinobacterium halophilum

Class: Metabolic intermediate biosynthesis. Proteins placed by automatic annotation (unreviewed entries).

Sub-pathway: acetyl-CoA from acetate
Step 1 of 2: acetate kinase (EC 2.7.2.1). Genes: ackA (CLV44_104150, A0A2P8F1E2)
  acetate + ATP = acetyl phosphate + ADP [RHEA:11352]
